Organism: Mus musculus (translated from human by orthology)

Regulation collected from pathway and interaction resources:
- Tgfbr1 (TGF-beta receptor type-1) acts on [this gene product] [HPRD, PhosphoPoint; PMID 15761153]
- E2f4 (Transcription factor E2F4) regulates transcription of [this gene product] [HTRIdb; PMID 17531812]
- Binding partners, no direction known: Gna15 [HPRD, InnateDB, Lit-BM-17, SPIKE; PMID 12748287, 16189514]; Gnai2 [HPRD, InnateDB; PMID 12748287]; Gnaq [HPRD, InnateDB; PMID 12748287]; Gnas [HPRD, InnateDB, SPIKE; PMID 12748287, 16189514]; Gnas [HPRD, InnateDB, SPIKE; PMID 12748287, 16189514]; Gnas [HPRD, InnateDB, SPIKE; PMID 12748287, 16189514]; Gnas [HPRD, InnateDB, SPIKE; PMID 12748287, 16189514]; Hras [HPRD, InnateDB; PMID 12748287]; Rnf41 [HINT, HuRI, IntAct; PMID 27803151, 33961781, 25416956, 32296183]; Srebf2 [SPIKE; PMID 20936779]

Target: Ttc1
Identifier: Q91Z38
Protein name: Tetratricopeptide repeat protein 1